Taurine and hypotaurine metabolism - Borrelia miyamotoi CT14D4
KEGG pathway bmiy00430
Organism: Borrelia miyamotoi CT14D4 (Prokaryotes > Bacteria > Spirochaetota > Borrelia)
Derived from the reference map by orthology, which does not show that the pathway is active here.
Class: Metabolism > Metabolism of other amino acids

[Phosphate acetyltransferase-acetate kinase pathway, acetyl-CoA => acetate (module M00579, complete in this genome)]
1) Acetyl-CoA <=> Acetyl phosphate. Acetyl-CoA + Orthophosphate <=> CoA + Acetyl phosphate (R00230, EC 2.3.1.8). Catalysed by phosphate acetyltransferase: RJ61_02865.
2) Acetyl phosphate <=> Acetate. ATP + Acetate <=> ADP + Acetyl phosphate (R00315, EC 2.7.2.1). Catalysed by acetate kinase: RJ61_03040.

[Modules complete in this genome]
- Phosphate acetyltransferase-acetate kinase pathway, acetyl-CoA => acetate (M00579)
